Cell wall organisation > cell wall proteins > hydroxyproline-rich glycoprotein activities > arabinogalactan-protein activities > classical arabinogalactan protein
Acer truncatum, MapMan bin assignment (PLAZA 5.0)

Identifier: 21.4.1.1.1
Parent bin: Cell wall organisation > cell wall proteins > hydroxyproline-rich glycoprotein activities > arabinogalactan-protein activities

Genes assigned to this bin (4):
- Atru.chr12.743
- Atru.chr13.1114
- Atru.chr3.3633
- Atru.chr7.2623
